Selenocysteinyl-tRNA(Sec) biosynthesis in Motacilla alba

Class: Aminoacyl-tRNA biosynthesis. Proteins placed by automatic annotation (unreviewed entries).

Sub-pathway: selenocysteinyl-tRNA(Sec) from L-seryl-tRNA(Sec) (archaeal/eukaryal route)
Step 2 of 2: O-phospho-L-seryl-tRNA(Sec):L-selenocysteinyl-tRNA synthase (EC 2.9.1.2). Genes: Sepsecs (MOTALB_R00661, A0A7K5BQT6)
  O-phospho-L-seryl-tRNA(Sec) + selenophosphate + H2O = L-selenocysteinyl-tRNA(Sec) + 2 phosphate [RHEA:25041]
